A KEGG organism pathway
Organism: Rhodamnia argentea (silver malletwood) (Eukaryotes > Plants > Eudicots > Myrtle family)
Genes are placed on KEGG's reference pathway by orthology. The organism may not use every step.

## Reaction sequence 1
(1) Choline => Betaine aldehyde. Choline + Oxygen + 2 Reduced ferredoxin + 2 H+ <=> Betaine aldehyde + 2 H2O + 2 Oxidized ferredoxin (R07409, EC 1.14.15.7). Catalysed by choline monooxygenase: 115744588.
(2) Betaine aldehyde => Betaine. Betaine aldehyde + NAD+ + H2O <=> Betaine + NADH + 2 H+ (R02565, EC 1.2.1.8). Catalysed by betaine-aldehyde dehydrogenase: 115741549; aldehyde dehydrogenase family 7 member A1: 115747092. Alternatively: Betaine aldehyde + NADP+ + H2O <=> Betaine + NADPH + 2 H+ (R02566, EC 1.2.1.8). Catalysed by betaine-aldehyde dehydrogenase: 115741549; aldehyde dehydrogenase family 7 member A1: 115747092.

## Reaction sequence 2 (genes listed for only part of it)
(1) L-Methionine => S-Adenosyl-L-methionine. Orthophosphate + Diphosphate + S-Adenosyl-L-methionine <=> ATP + L-Methionine + H2O (R00177, EC 2.5.1.6). Catalysed by S-adenosylmethionine synthetase: 115731897, 115735225, 115747602, 115747775, 115756257.
(2) S-Adenosyl-L-methionine => S-Adenosyl-L-homocysteine. S-Adenosyl-L-methionine + DNA cytosine <=> S-Adenosyl-L-homocysteine + 5-Methylcytosine in DNA (R04858, EC 2.1.1.37). Catalysed by DNA (cytosine-5)-methyltransferase 1: 115726809, 115744424, 115755896, 115757354; DNA (cytosine-5)-methyltransferase 3: 115743837.
(3) S-Adenosyl-L-homocysteine => L-Homocysteine. S-Adenosyl-L-homocysteine + H2O <=> Adenosine + L-Homocysteine (R00192, EC 3.13.2.1). Catalysed by adenosylhomocysteinase: 115729008, 115753268.
(4) L-Serine + L-Homocysteine => L-Cystathionine. Reaction R01290. No gene is listed for this step.

## Reaction sequence 3 (genes listed for only part of it)
(1) Tetrahydrofolate <=> 5,10-Methylenetetrahydrofolate. 5,10-Methylenetetrahydrofolate + Glycine + H2O <=> Tetrahydrofolate + L-Serine (R00945, EC 2.1.2.1). Catalysed by glycine hydroxymethyltransferase: 115738952, 115739397, 115739641, 115747399, 115750930, 115753264.
(2) 5,10-Methylenetetrahydrofolate <=> 5,10-Methenyltetrahydrofolate. Reaction R01220. No gene is listed for this step.
(3) 5,10-Methenyltetrahydrofolate <=> 10-Formyltetrahydrofolate. Reaction R01655. No gene is listed for this step.
(4) 10-Formyltetrahydrofolate <=> Tetrahydrofolate. Tetrahydrofolate + Formate + ATP <=> ADP + Orthophosphate + 10-Formyltetrahydrofolate (R00943, EC 6.3.4.3). Catalysed by formate--tetrahydrofolate ligase: 115726715.

## Further reactions
- Tetrahydrofolate <=> 5,10-Methylenetetrahydrofolate. [Protein]-S8-aminomethyldihydrolipoyllysine + Tetrahydrofolate <=> Dihydrolipoylprotein + 5,10-Methylenetetrahydrofolate + Ammonia (R04125, EC 2.1.2.10). Catalysed by glycine cleavage system T protein (aminomethyltransferase): 115728969.
- 5,10-Methylenetetrahydrofolate <=> Dihydrofolate. dUMP + 5,10-Methylenetetrahydrofolate <=> Dihydrofolate + dTMP (R02101, EC 2.1.1.45). Catalysed by dihydrofolate reductase / thymidylate synthase: 115737167, 115738554.
- Dihydrofolate <=> Tetrahydrofolate. Tetrahydrofolate + NAD+ <=> Dihydrofolate + NADH + H+ (R00936, EC 1.5.1.3). Catalysed by dihydrofolate reductase / thymidylate synthase: 115737167, 115738554.
- Dihydrofolate <=> Tetrahydrofolate. Tetrahydrofolate + NADP+ <=> Dihydrofolate + NADPH + H+ (R00939, EC 1.5.1.3). Catalysed by dihydrofolate reductase / thymidylate synthase: 115737167, 115738554.
- 5,10-Methylenetetrahydrofolate => 5-Methyltetrahydrofolate. 5-Methyltetrahydrofolate + NAD+ <=> 5,10-Methylenetetrahydrofolate + NADH + H+ (R07168, EC 1.5.1.54). Catalysed by methylenetetrahydrofolate reductase (NADH): 115739315, 115739318.
- 5,10-Methenyltetrahydrofolate => Folinic acid. Folinic acid <=> 5,10-Methenyltetrahydrofolate + H2O (R02300, EC 2.1.2.10). Catalysed by glycine cleavage system T protein (aminomethyltransferase): 115728969.
- Folinic acid => 5,10-Methenyltetrahydrofolate. ATP + Folinic acid + H+ <=> ADP + Orthophosphate + 5,10-Methenyltetrahydrofolate (R02301, EC 6.3.3.2). Catalysed by 5-formyltetrahydrofolate cyclo-ligase: 115737985, 115741444.
- 5,10-Methenyltetrahydrofolate => Tetrahydrofolate. 5'-Phosphoribosylglycinamide + 5,10-Methenyltetrahydrofolate + H2O <=> 5'-Phosphoribosyl-N-formylglycinamide + Tetrahydrofolate (R04326, EC 2.1.2.2). Catalysed by phosphoribosylglycinamide formyltransferase: 115749290.
- 10-Formyltetrahydrofolate => Tetrahydrofolate. 10-Formyltetrahydrofolate + H2O <=> Formate + Tetrahydrofolate (R00944, EC 3.5.1.10). Catalysed by formyltetrahydrofolate deformylase: 115737038.
- 10-Formyltetrahydrofolate <=> Tetrahydrofolate. 10-Formyltetrahydrofolate + 5'-Phosphoribosylglycinamide <=> Tetrahydrofolate + 5'-Phosphoribosyl-N-formylglycinamide (R04325, EC 2.1.2.2). Catalysed by phosphoribosylglycinamide formyltransferase: 115749290.
- 10-Formyltetrahydrofolate <=> Tetrahydrofolate. 10-Formyltetrahydrofolate + 1-(5'-Phosphoribosyl)-5-amino-4-imidazolecarboxamide <=> Tetrahydrofolate + 1-(5'-Phosphoribosyl)-5-formamido-4-imidazolecarboxamide (R04560, EC 2.1.2.3). Catalysed by phosphoribosylaminoimidazolecarboxamide formyltransferase / IMP cyclohydrolase: 115729384.
- L-Homocysteine => L-Methionine. S-Methyl-L-methionine + L-Homocysteine <=> 2 L-Methionine (R11063, EC 2.1.1.10). Catalysed by homocysteine S-methyltransferase: 115750333, 115751408.
- Folate => Tetrahydrofolate. Tetrahydrofolate + 2 NAD+ <=> Folate + 2 NADH + 2 H+ (R00937, EC 1.5.1.3). Catalysed by dihydrofolate reductase / thymidylate synthase: 115737167, 115738554.
- Folate => Tetrahydrofolate. Tetrahydrofolate + 2 NADP+ <=> Folate + 2 NADPH + 2 H+ (R00940, EC 1.5.1.3). Catalysed by dihydrofolate reductase / thymidylate synthase: 115737167, 115738554.
- Folate <=> Dihydrofolate. Dihydrofolate + NAD+ <=> Folate + NADH + H+ (R02235, EC 1.5.1.3). Catalysed by dihydrofolate reductase / thymidylate synthase: 115737167, 115738554.
- Folate <=> Dihydrofolate. Dihydrofolate + NADP+ <=> Folate + NADPH + H+ (R02236, EC 1.5.1.3). Catalysed by dihydrofolate reductase / thymidylate synthase: 115737167, 115738554.

## Other genes on the map
- 115741043: glycine dehydrogenase (decarboxylating), mitochondrial-like [K00281; EC 1.4.4.2]
- 115756755: glycine dehydrogenase (decarboxylating), mitochondrial [K00281; EC 1.4.4.2]
- 115739068: dihydrolipoyl dehydrogenase 2, chloroplastic-like [K00382; EC 1.8.1.4]
- 115747822: dihydrolipoyl dehydrogenase, mitochondrial [K00382; EC 1.8.1.4]
- 115729353: glycine cleavage system H protein 2, mitochondrial-like [K02437]
- 115736864: glycine cleavage system H protein, mitochondrial [K02437]
- 115752430: glycine cleavage system H protein 2, mitochondrial [K02437]

This pathway is One carbon pool by folate - Rhodamnia argentea (silver malletwood).
KEGG pathway rarg00670
Class: Metabolism > Metabolism of cofactors and vitamins

## Modules complete in this genome
- Tetrahydrofolate biosynthesis, GTP => THF (M00126)
- Betaine biosynthesis, choline => betaine (M00555)
- Glycine cleavage system (M00621)
